Pathway: Bisphenol degradation - Rhizobium etli bv. mimosae Mim1
KEGG pathway rel00363
Organism: Rhizobium etli bv. mimosae Mim1 (Prokaryotes > Bacteria > Alphaproteobacteria > Rhizobium)
Genes are placed on KEGG's reference pathway by orthology. The organism may not use every step.
Class: Metabolism > Xenobiotics biodegradation and metabolism

Reactions:
4'-Hydroxyacetophenone => 4-Hydroxyphenyl acetate. 4'-Hydroxyacetophenone + NADPH + H+ + Oxygen <=> 4-Hydroxyphenyl acetate + NADP+ + H2O (R06892, EC 1.14.13.84). Catalysed by 4-hydroxyacetophenone monooxygenase: REMIM1_PE00364.
4-Hydroxyphenacyl alcohol => 4-Hydroxybenzoate. 4-Hydroxyphenacyl alcohol + Oxygen <=> 4-Hydroxybenzoate + Formate (R01305, EC 1.13.11.41). Catalysed by 2,4'-dihydroxyacetophenone dioxygenase: REMIM1_PF00928.
